EMBL GEMs Gilvimarinus agarilyticus JEA5: Alanine and Aspartate Metabolism
Organism: Gilvimarinus agarilyticus JEA5
5 reactions and 5 genes.
The model file names no subsystems; reactions are grouped by the subsystem or pathway that their identifiers have in BiGG, VMH, KEGG or MetaCyc, so a group may be only a fragment of its pathway.

1. Alanine racemase, EC 5.1.1.1
   L-Alanine ⇌ D-Alanine  (cytosol)
   Genes: WP_041522333.1

2. L-alanine transaminase, EC 2.6.1.2
   2-Oxoglutarate + L-Alanine ⇌ L-Glutamate + Pyruvate  (cytosol)
   Genes: WP_041522630.1

3. Aspartate transaminase, EC 2.6.1.1
   2-Oxoglutarate + L-Aspartate ⇌ L-Glutamate + Oxaloacetate  (cytosol)
   Genes: WP_041523983.1

4. Aspartate semialdehyde dehydrogenase  irreversible, EC 1.2.1.11
   4-Phospho-L-aspartate + H+ + NADPH → L-Aspartate 4-semialdehyde + NADP+ + Phosphate  (cytosol)
   Genes: WP_041523498.1

5. L-aspartate oxidase, EC 1.4.3.2
   L-Aspartate + H2O + O2 → Hydrogen peroxide + Ammonium + Oxaloacetate  (cytosol)
   Genes: WP_041522599.1